Polypeptide chain elongation in Rugamonas rivuli

Class: Protein biosynthesis. Proteins placed by automatic annotation (unreviewed entries).

Other members. Genes: efp (GEV01_08825, A0A843SBN1)
